One subsystem of EMBL GEMs Mycobacterium kyorinense KUM060204T, a genome-scale metabolic model of Mycobacterium kyorinense KUM060204T: 78 reactions and 76 genes.
The model file names no subsystems; reactions are grouped by the subsystem or pathway that their identifiers have in BiGG, VMH, KEGG or MetaCyc, so a group may be only a fragment of its pathway.

- H2O + 2-Hydroxyhepta-2-4-dienedioate => 2,4-Dihydroxyhept-2-enedioate in the cytosol. 2hh24dd hydratase, encoded by WP_045377348.1.
- 2,4-Dihydroxyhept-2-enedioate => Pyruvate + Succinic semialdehyde in the cytosol. 2,4-dihydroxyhept-2-ene-1,7-dioic acid aldolase (EC 4.1.2.52), encoded by WP_045375525.1.
- Methylisocitrate <=> Pyruvate + Succinate in the cytosol. Methylisocitrate lyase (EC 4.1.3.30), encoded by WP_045374146.1 or WP_045380573.1.
- 3-hydroxycinnamic acid + H+ + NADH + O2 => 2,3-dihydroxicinnamic acid + H2O + NAD+ in the cytosol. 3-hydroxycinnamate hydroxylase (EC 1.14.13.127), encoded by WP_081967984.1.
- 2,3-dihydroxicinnamic acid + O2 => H+ + 2-hydroxy-6-ketononatrienedioate in the cytosol. 2,3-dihydroxycinnamate 1,2-dioxygenase (EC 1.13.11.16), encoded by WP_081967979.1.
- H2O + 2-hydroxy-6-ketononatrienedioate => Fumarate + H+ + 2-Oxopent-4-enoate in the cytosol. 2-hydroxy-6-ketononotrienedioate hydrolase (EC 3.7.1.14), encoded by WP_045384145.1.
- H2O + 2-Oxopent-4-enoate => 4-Hydroxy-2-oxopentanoate in the cytosol. 2-oxopent-4-enoate hydratase (EC 4.2.1.80), encoded by WP_045377348.1 or WP_045379711.1.
- 4-Hydroxy-2-oxopentanoate => Acetaldehyde + Pyruvate in the cytosol. 4-hydroxy-2-oxopentanoate aldolase (EC 4.1.3.39), encoded by WP_045377342.1.
- Acetaldehyde + H2O + NAD+ => Acetate + 2 H+ + NADH in the cytosol. Aldehyde dehydrogenase (acetaldehyde, NAD) (EC 1.2.1.5), encoded by WP_045373100.1 or WP_045375477.1 or WP_045375818.1 or WP_045384627.1.
- Acetaldehyde + H2O + NADP+ => Acetate + 2 H+ + NADPH in the cytosol. Aldehyde dehydrogenase (acetaldehyde, NADP) (EC 1.2.1.5), encoded by WP_045375818.1.
- 3-(3-hydroxy-phenyl)propionate + H+ + NADH + O2 => 3-(2,3-Dihydroxyphenyl)propanoate + H2O + NAD+ in the cytosol. 3-(3-hydroxy-phenyl)propionate hydroxylase (EC 1.14.13.127), encoded by WP_081967984.1.
- 3-(2,3-Dihydroxyphenyl)propanoate + O2 => H+ + 2-Hydroxy-6-oxonona-2,4-diene-1,9-dioate in the cytosol. 2,3-dihydroxypheylpropionate 1,2-dioxygenase (EC 1.13.11.16), encoded by WP_081967979.1.
- H2O + 2-Hydroxy-6-oxonona-2,4-diene-1,9-dioate => H+ + 2-Oxopent-4-enoate + Succinate in the cytosol. 2-hydroxy-6-ketonona-2,4-dienedioic acid hydrolase (EC 3.7.1.14), encoded by WP_045384145.1.
- 5-Dehydro-D-gluconate + H+ + NADPH <=> D-Gluconate + NADP+ in the cytosol. 5-dehydro-D-gluconate reductase (EC 1.1.1.69), encoded by WP_045375440.1 or WP_045376988.1 or WP_081968223.1.
- ATP + D-Gluconate => 6-Phospho-D-gluconate + ADP + H+ in the cytosol. Gluconokinase (EC 2.7.1.12), encoded by WP_045378543.1.
- N-acetylmuramate 6-phosphate + H2O => N-Acetyl-D-glucosamine 6-phosphate + D-Lactate in the cytosol. N-acetylmuramate 6-phosphate hydrolase (EC 4.2.1.126), encoded by WP_081968096.1.
- N-Acetyl-D-glucosamine 6-phosphate + H2O => Acetate + D-Glucosamine 6-phosphate in the cytosol. N-acetylglucosamine-6-phosphate deacetylase (EC 3.5.1.25), encoded by WP_045379142.1 or WP_081967994.1.
- Methanol + NAD+ <=> Formaldehyde + H+ + NADH in the cytosol. Alcohol dehydrogenase (methanol) (EC 1.1.1.244), no gene assigned.
- D-Glyceraldehyde + H+ + NADH <=> Glycerol + NAD+ in the cytosol. Alcohol dehydrogenase (glycerol) (EC 1.1.1.72), encoded by WP_045384767.1.
- ATP + Glycerol => ADP + Glycerol 3-phosphate + H+ in the cytosol. Glycerol kinase (EC 2.7.1.30), encoded by WP_045376183.1.
- H2O + NAD+ + Phenylacetaldehyde <=> 2 H+ + NADH + Phenylacetic acid in the cytosol. Aldehyde dehydrogenase (phenylacetaldehyde, NAD) (EC 1.2.1.5), no gene assigned.
- ATP + CoA + Phenylacetic acid => AMP + Phenylacetyl-CoA + Diphosphate in the cytosol. Phenylacetate-CoA ligase (EC 6.2.1.30), no gene assigned.
- H+ + NADPH + O2 + Phenylacetyl-CoA => H2O + NADP+ + Ring 1,2-epoxyphenylacetyl-CoA in the cytosol. Ring 1,2-phenylacetyl-CoA epoxidase (NADPH), no gene assigned.
- Ring 1,2-epoxyphenylacetyl-CoA <=> 2-oxepin-2(3H)-ylideneacetyl-CoA in the cytosol. Ring 1,2-epoxyphenylacetyl-CoA isomerase (oxepin-CoA forming), encoded by WP_045373541.1.
- 2-oxepin-2(3H)-ylideneacetyl-CoA + 2 H2O + NADP+ => 3-oxo-5,6-dehydrosuberyl-CoA + 2 H+ + NADPH in the cytosol. Oxepin-CoA hydrolase/ 3-oxo-5,6-dehydrosuberyl-CoA semialdehyde dehydrogenase (NADP+), encoded by WP_045380718.1.
- 3-oxo-5,6-dehydrosuberyl-CoA + CoA => 2,3-dehydroadipyl-CoA + Acetyl-CoA in the cytosol. 3-oxo-5,6-dehydrosuberyl-CoA thiolase (EC 2.3.1.223), encoded by WP_045373541.1 and WP_045377742.1.
- 2,3-dehydroadipyl-CoA + H2O <=> (3S)-3-Hydroxyadipyl-CoA in the cytosol. 2,3-dehydroadipyl-CoA hydratase (EC 4.2.1.17), encoded by WP_045377298.1.
- (3S)-3-Hydroxyadipyl-CoA + NAD+ <=> H+ + NADH + 3-Oxoadipyl-CoA in the cytosol. 3-hydroxyadipyl-CoA dehydrogenase (NAD+) (EC 1.1.1.35), no gene assigned.
- H2O + NADP+ + Propanal => 2 H+ + NADPH + Propionate (n-C3:0) in the cytosol. Aldehyde dehydrogenase (propanal, NADP), encoded by WP_045375818.1.
- Butanal + H2O + NAD+ => Butyrate (n-C4:0) + 2 H+ + NADH in the cytosol. Aldehyde dehydrogenase (butanal, NAD), encoded by WP_045373100.1.
- Allantoate + 2 H+ + 2 H2O => CO2 + 2 Ammonium + (-)-Ureidoglycolate in the cytosol. Allantoate amidohydrolase (EC 3.5.3.9), no gene assigned.
- D Arabinose <=> D-Ribulose in the cytosol. L-fucose isomerase (EC 5.3.1.3), encoded by WP_045385556.1.
- L-Arginine + H2O => L-Citrulline + Ammonium in the cytosol. Arginine deiminase (EC 3.5.3.6), encoded by WP_045381575.1.
- H2O + Cyclic diguanosine monophosphate => H+ + 5-Phosphoguanylyl(3->5)guanosine in the cytosol. 3,5-cyclic-nucleotide phosphodiesterase, encoded by WP_045381559.1 or WP_045384777.1 or WP_045385363.1.
- ATP + D-Galactose <=> ADP + Alpha-D-Galactose 1-phosphate + H+ in the cytosol. Galactokinase (EC 2.7.1.6), encoded by WP_045376597.1.
- Alpha-D-Galactose 1-phosphate + UDPglucose <=> D-Glucose 1-phosphate + UDPgalactose in the cytosol. UDPglucose--hexose-1-phosphate uridylyltransferase (EC 2.7.7.12), no gene assigned.
- Maltopentaose + Phosphate <=> D-Glucose 1-phosphate + Maltotetraose in the cytosol. Maltodextrin phosphorylase (maltopentaose) (EC 2.4.1.1), no gene assigned.
- D-Glucose 1-phosphate <=> D-Glucose 6-phosphate in the cytosol. Phosphoglucomutase (EC 5.4.2.5), encoded by WP_045376846.1 or WP_045383527.1.
- D-Glucose 6-phosphate + UDPglucose => H+ + Alpha,alpha'-Trehalose 6-phosphate + UDP in the cytosol. Alpha,alpha-trehalose-phosphate synthase (UDP-forming) (EC 2.4.1.15), encoded by WP_045377228.1.
- H2O + Alpha,alpha'-Trehalose 6-phosphate => D-Glucose 6-phosphate + D-Glucose in the cytosol. Trehalose-6-phosphate hydrolase (EC 3.2.1.93), encoded by WP_045383978.1.
- Maltose + Maltotetraose => D-Glucose + Maltopentaose in the cytosol. Amylomaltase (maltotetraose) (EC 2.4.1.25), encoded by WP_045379697.1.
- Maltose + Maltopentaose => D-Glucose + Maltohexaose in the cytosol. Amylomaltase (maltopentaose) (EC 2.4.1.25), encoded by WP_045379697.1.
- Maltose + Maltohexaose => D-Glucose + Maltoheptaose in the cytosol. Amylomaltase (maltohexaose) (EC 2.4.1.25), encoded by WP_045379697.1.
- H2O + Maltotetraose => D-Glucose + Maltotriose in the cytosol. Maltodextrin glucosidase (maltotetraose), encoded by WP_045385680.1.
- Maltose + Maltotriose => D-Glucose + Maltotetraose in the cytosol. Amylomaltase (maltotriose) (EC 2.4.1.25), encoded by WP_045379697.1.
- H2O + Maltotriose => D-Glucose + Maltose in the cytosol. Maltodextrin glucosidase (maltotriose) (EC 3.2.1.20), encoded by WP_045385680.1.
- Trehalose <=> Maltose in the cytosol. Maltose trehalose isomerase (EC 5.4.99.16), encoded by WP_045375581.1.
- UDPglucose <=> UDPgalactose in the cytosol. UDPglucose 4-epimerase (EC 5.1.3.2), encoded by WP_045375466.1 or WP_045376473.1 or WP_045381531.1 or WP_045383793.1 or WP_045383869.1 or WP_045383997.1 or WP_045384230.1 or WP_045385379.1.
- D-Glucarate => 5-Dehydro-4-deoxy-D-glucarate + H2O in the cytosol. Glucarate dehydratase (EC 4.2.1.40), no gene assigned.
- 5-Dehydro-4-deoxy-D-glucarate => 2-Hydroxy-3-oxopropanoate + Pyruvate in the cytosol. 5-dehydro-4-deoxyglucarate aldolase (EC 4.1.2.20), encoded by WP_045375525.1.
- 2-Hydroxy-3-oxopropanoate + H+ + NADH <=> (R)-Glycerate + NAD+ in the cytosol. Tartronate semialdehyde reductase (EC 1.1.1.60), encoded by WP_045384406.1.
- D-Glucuronate <=> D-Fructuronate in the cytosol. Glucuronate isomerase (D-glucuronate) (EC 5.3.1.12), no gene assigned.
- D-Mannonate + NAD+ <=> D-Fructuronate + H+ + NADH in the cytosol. Mannonate oxidoreductase (EC 1.1.1.57), encoded by WP_045374879.1 or WP_045374907.1.
- ATP + D-Fructose => ADP + D-Fructose 6-phosphate + H+ in the cytosol. Hexokinase (D-fructose:ATP) (EC 2.7.1.4), encoded by WP_045374871.1.
- D-Mannose 6-phosphate <=> D-Fructose 6-phosphate in the cytosol. Mannose-6-phosphate isomerase (EC 5.3.1.8), encoded by WP_045374825.1.
- H+ + Hydroxypyruvate + NADH => (R)-Glycerate + NAD+ in the cytosol. Hydroxypyruvate reductase (NADH) (EC 1.1.1.81), encoded by WP_045374243.1 or WP_045380556.1.
- H2O + L-Lactaldehyde + NAD+ => 2 H+ + L-Lactate + NADH in the cytosol. Lactaldehyde dehydrogenase (EC 1.2.1.22), encoded by WP_045373100.1 or WP_045375818.1 or WP_045384767.1.
- H2O + Oxaloacetate + Propanoyl-CoA => 2-Methylcitrate + CoA + H+ in the cytosol. 2-methylcitrate synthase (EC 2.3.3.5), no gene assigned.
- 2-Methylcitrate => Cis-2-Methylaconitate + H2O in the cytosol. 2-methylcitrate dehydratase (EC 4.2.1.79), encoded by WP_045380570.1.
- Cis-2-Methylaconitate + H2O <=> Methylisocitrate in the cytosol. 2-methylisocitrate dehydratase (EC 4.2.1.99), encoded by WP_045377670.1.
- Succinyl-CoA => (R)-Methylmalonyl-CoA in the cytosol. Methylmalonyl-CoA mutase (EC 5.4.99.2), encoded by (WP_045374338.1 and WP_045374341.1) or (WP_045375325.1 and WP_045375326.1).
- (R)-Methylmalonyl-CoA <=> (S)-Methylmalonyl-CoA in the cytosol. Methylmalonyl-CoA epimerase (EC 5.1.99.1), encoded by WP_045383928.1 or WP_081968330.1.
- D-Mannonate => 2-Dehydro-3-deoxy-D-gluconate + H2O in the cytosol. D-mannonate hydrolyase (EC 4.2.1.8), no gene assigned.
- 2-Phosphoglycolate + H2O => Glycolate + Phosphate in the cytosol. Phosphoglycolate phosphatase (EC 3.1.3.18), encoded by WP_045374361.1 or WP_045376846.1 or WP_045378175.1.
- Glycolate + Ubiquinone-8 => Glyoxylate + Ubiquinol-8 in the cytosol. Glycolate oxidase, encoded by WP_045380253.1.
- Glycolate + Menaquinone 8 => Glyoxylate + Menaquinol 8 in the cytosol. Glycolate oxidase, encoded by WP_045380253.1.
- 2-Demethylmenaquinone 8 + Glycolate => 2-Demethylmenaquinol 8 + Glyoxylate in the cytosol. Glycolate oxidase, encoded by WP_045380253.1.
- D-Mannose 1-phosphate <=> D-Mannose 6-phosphate in the cytosol. Phosphomannomutase (EC 5.4.2.8), encoded by WP_045381249.1 or WP_045381417.1 or WP_045382687.1.
- H2O + D-Mannose 6-phosphate => D-Mannose + Phosphate in the cytosol. Mannose 6-phosphate phosphatase, encoded by WP_045378845.1.
- 2-Deoxy-D-ribose 1-phosphate <=> 2-Deoxy-D-ribose 5-phosphate in the cytosol. Phosphopentomutase 2 (deoxyribose) (EC 5.4.2.7), no gene assigned.
- 2-Deoxy-D-ribose 5-phosphate => Acetaldehyde + Glyceraldehyde 3-phosphate in the cytosol. Deoxyribose-phosphate aldolase (EC 4.1.2.4), encoded by WP_045385843.1.
- ATP + D-Ribose => ADP + H+ + Alpha-D-Ribose 5-phosphate in the cytosol. Ribokinase (EC 2.7.1.15), encoded by WP_081967987.1.
- 2-Oxoglutarate + O2 + Taurine => Aminoacetaldehyde + CO2 + H+ + Sulfite + Succinate in the cytosol. Taurine dioxygenase (EC 1.14.11.17), encoded by WP_045384886.1.
- (S)-3-Methyl-2-oxopentanoate + CoA + Ferredoxin (oxidized form 4:2) <=> CO2 + H+ + 2-Methylbutanoyl-CoA + Ferredoxin (reduced form 4:2) in the cytosol. 3-methyl-2-oxopentanoate dehydrogenase (ferredoxin), no gene assigned.
- D-Xylose <=> D-Xylulose in the cytosol. Xylose isomerase (EC 5.3.1.5), no gene assigned.
- ATP + D-Xylulose => ADP + H+ + D-Xylulose 5-phosphate in the cytosol. Xylulokinase (EC 2.7.1.17), encoded by WP_045373455.1.
- Formyl-CoA + Oxalate <=> Formate + Oxalyl-CoA in the cytosol. Formyl-CoA Transferase (EC 2.8.3.16), encoded by WP_045375515.1 or WP_081967968.1.
- H+ + Oxalyl-CoA => CO2 + Formyl-CoA in the cytosol. Oxalyl-CoA decarboxylase (EC 4.1.1.8), encoded by WP_045377133.1.

Subsystem: Alternate Carbon Metabolism